# Nucleotide excision repair - Acinetobacter lwoffii
KEGG pathway alw03420
Organism: Acinetobacter lwoffii (Prokaryotes > Bacteria > other Gammaproteobacteria > Acinetobacter)
The steps and any description are KEGG's general ones. This genome's genes are matched to them by orthology.
Class: Genetic Information Processing > Replication and repair

Nucleotide excision repair (NER) is a mechanism to recognize and repair bulky DNA damage caused by compounds, environmental carcinogens, and exposure to UV-light. In humans hereditary defects in the NER pathway are linked to at least three diseases: xeroderma pigmentosum (XP), Cockayne syndrome (CS), and trichothiodystrophy (TTD). The repair of damaged DNA involves at least 30 polypeptides within two different sub-pathways of NER known as transcription-coupled repair (TCR-NER) and global genome repair (GGR-NER). TCR refers to the expedited repair of lesions located in the actively transcribed strand of genes by RNA polymerase II (RNAP II). In GGR-NER the first step of damage recognition involves XPC-hHR23B complex together with XPE complex (in prokaryotes, uvrAB complex). The following steps of GGR-NER and TCR-NER are similar.

## Genes
FOB21_16810: transcription-repair coupling factor [K03723; EC 5.6.2.4]
FOB21_00590: excinuclease ABC subunit A [K03701]
uvrA (FOB21_10815): excinuclease ABC subunit UvrA [K03701]
uvrB (FOB21_15320): excinuclease ABC subunit UvrB [K03702]
uvrC (FOB21_11140): excinuclease ABC subunit UvrC [K03703]
FOB21_11965: AAA family ATPase [K03657; EC 5.6.2.4]
polA (FOB21_12780): DNA polymerase I [K02335; EC 2.7.7.7]
ligA (FOB21_13140): NAD-dependent DNA ligase LigA [K01972; EC 6.5.1.2]
